Pathway: Vancomycin resistance - Tepidanaerobacter acetatoxydans Re1
KEGG pathway tae01502
Organism: Tepidanaerobacter acetatoxydans Re1 (Prokaryotes > Bacteria > Clostridia > Tepidanaerobacter)
Derived from the reference map by orthology, which does not show that the pathway is active here.
Only part of this genome's gene assignments is listed here.
Class: Human Diseases > Drug resistance: antimicrobial

Genes
  mraY (TepiRe1_1238): phospho-N-acetylmuramoyl-pentapeptide transferase [K01000; EC 2.7.8.13]
  alr (TepiRe1_0420): Alanine racemase [K01775; EC 5.1.1.1]
  alr (TepiRe1_0531): Alanine racemase [K01775; EC 5.1.1.1]
  TepiRe1_1389: Alanine racemase [K01775; EC 5.1.1.1]
  TepiRe1_0127: D-alanine--D-alanine ligase [K01921; EC 6.3.2.4]
  ddl (TepiRe1_0398): D-alanine--D-alanine ligase [K01921; EC 6.3.2.4]
  TepiRe1_1237: UDP-N-acetylmuramoyl-tripeptide--D-alanyl-D-alanine ligase [K01929; EC 6.3.2.10]
  murG (TepiRe1_1241): UDP-N-acetylglucosamine--N-acetylmuramyl-(pentapeptide) pyrophosphoryl-undecaprenol N-acetylglucosamine transferase [K02563; EC 2.4.1.227]
